Organism: Duncaniella dubosii. Proteins placed by automatic annotation (unreviewed entries).

Member: tRNA (guanine(46)-N(7))-methyltransferase (EC 2.1.1.33). Genes: trmB (E7747_05670, A0A4P7W1N9)
  guanosine(46) in tRNA + S-adenosyl-L-methionine = N(7)-methylguanosine(46) in tRNA + S-adenosyl-L-homocysteine [RHEA:42708]

Pathway: N(7)-methylguanine-tRNA biosynthesis (trna modification) in Duncaniella dubosii.
